# Galactose metabolism - Priestia filamentosa
KEGG pathway beo00052
Organism: Priestia filamentosa (Prokaryotes > Bacteria > Bacilli > Priestia)
Projected from a reference pathway through KEGG orthologs, so not all of it need apply to this organism.
Class: Metabolism > Carbohydrate metabolism

Galactose degradation, Leloir pathway, galactose => alpha-D-glucose-1P (module M00632, complete in this genome):
Step 1: D-Galactose <=> alpha-D-Galactose (R10619, EC 5.1.3.3). Catalysed by aldose 1-epimerase: BEH_03025, BEH_15435.
Step 2: alpha-D-Galactose => alpha-D-Galactose 1-phosphate. ATP + alpha-D-Galactose <=> ADP + alpha-D-Galactose 1-phosphate (R01092, EC 2.7.1.6). Catalysed by galactokinase: BEH_17330.
Step 3: alpha-D-Galactose 1-phosphate + UDP-glucose <=> UDP-alpha-D-galactose + D-Glucose 1-phosphate. UDP-glucose + alpha-D-Galactose 1-phosphate <=> D-Glucose 1-phosphate + UDP-alpha-D-galactose (R00955, EC 2.7.7.12). Catalysed by UDPglucose--hexose-1-phosphate uridylyltransferase: BEH_17325.
Step 4: UDP-alpha-D-galactose <=> UDP-glucose. UDP-glucose <=> UDP-alpha-D-galactose (R00291, EC 5.1.3.2). Catalysed by UDP-glucose 4-epimerase: BEH_02190.

Further reactions:
* D-Galactonate => 2-Dehydro-3-deoxy-D-galactonate. D-Galactonate <=> 2-Dehydro-3-deoxy-D-galactonate + H2O (R03033, EC 4.2.1.6). Catalysed by galactonate dehydratase: BEH_11070.
* D-Tagatose 6-phosphate <=> D-Tagatose 1,6-bisphosphate. D-Tagatose 6-phosphate + ATP <=> D-Tagatose 1,6-bisphosphate + ADP (R03236, EC 2.7.1.11). Catalysed by 6-phosphofructokinase 1: BEH_06915, BEH_15275.
* D-Tagatose 6-phosphate <=> D-Tagatose 1,6-bisphosphate. CTP + D-Tagatose 6-phosphate <=> CDP + D-Tagatose 1,6-bisphosphate (R03237, EC 2.7.1.11). Catalysed by 6-phosphofructokinase 1: BEH_06915, BEH_15275.
* D-Tagatose 6-phosphate <=> D-Tagatose 1,6-bisphosphate. UTP + D-Tagatose 6-phosphate <=> UDP + D-Tagatose 1,6-bisphosphate (R03238, EC 2.7.1.11). Catalysed by 6-phosphofructokinase 1: BEH_06915, BEH_15275.
* D-Tagatose 6-phosphate <=> D-Tagatose 1,6-bisphosphate. ITP + D-Tagatose 6-phosphate <=> IDP + D-Tagatose 1,6-bisphosphate (R03239, EC 2.7.1.11). Catalysed by 6-phosphofructokinase 1: BEH_06915, BEH_15275.
* Galactitol => Galactitol 1-phosphate. Galactitol + Protein N(pi)-phospho-L-histidine <=> Galactitol 1-phosphate + Protein histidine (R05570, EC 2.7.1.200). Catalysed by galactitol PTS system EIIC component: gatC (BEH_11115).
* D-Galactose <=> D-Tagatose (R13545, EC 5.3.1.4). Catalysed by L-arabinose isomerase: BEH_15445.
* alpha-D-Glucose <=> alpha-D-Glucose 6-phosphate. ATP + alpha-D-Glucose <=> ADP + alpha-D-Glucose 6-phosphate (R01786, EC 2.7.1.2). Catalysed by glucokinase: BEH_19790.
* alpha-D-Galactosyl-(1->3)-1D-myo-inositol <=> D-Galactose + myo-Inositol. alpha-D-Galactosyl-(1->3)-1D-myo-inositol + H2O <=> myo-Inositol + D-Galactose (R01194, EC 3.2.1.22). Catalysed by alpha-galactosidase: BEH_17345.
* Raffinose => Sucrose. Raffinose + H2O <=> D-Galactose + Sucrose (R01103, EC 3.2.1.22). Catalysed by alpha-galactosidase: BEH_17345.
* Sucrose => D-Glucose + D-Fructose. Sucrose + H2O <=> D-Fructose + D-Glucose (R00801, EC 3.2.1.20, 3.2.1.26). Catalysed by alpha-glucosidase: BEH_14345; beta-fructofuranosidase: BEH_10395, BEH_14125.
* Raffinose => Melibiose. Raffinose + H2O <=> Melibiose + D-Fructose (R02410, EC 3.2.1.26). Catalysed by beta-fructofuranosidase: BEH_10395, BEH_14125.
* Melibiose => D-Galactose + D-Glucose. Melibiose + H2O <=> D-Galactose + D-Glucose (R01101, EC 3.2.1.22). Catalysed by alpha-galactosidase: BEH_17345.
* Stachyose => D-Galactose + Raffinose. Stachyose + H2O <=> Raffinose + D-Galactose (R03634, EC 3.2.1.22). Catalysed by alpha-galactosidase: BEH_17345.
* Stachyose => D-Gal alpha 1->6D-Gal alpha 1->6D-Glucose. Stachyose + H2O <=> D-Gal alpha 1->6D-Gal alpha 1->6D-Glucose + D-Fructose (R03635, EC 3.2.1.26). Catalysed by beta-fructofuranosidase: BEH_10395, BEH_14125.
* D-Gal alpha 1->6D-Gal alpha 1->6D-Glucose => Melibiose + D-Galactose. D-Gal alpha 1->6D-Gal alpha 1->6D-Glucose + H2O <=> D-Galactose + Melibiose (R05549, EC 3.2.1.22). Catalysed by alpha-galactosidase: BEH_17345.
* D-Glucose 1-phosphate <=> UDP-glucose. UTP + D-Glucose 1-phosphate <=> Diphosphate + UDP-glucose (R00289, EC 2.7.7.9). Catalysed by UTP--glucose-1-phosphate uridylyltransferase: BEH_04470, BEH_09785, BEH_23290.
* D-Glucose 1-phosphate <=> alpha-D-Glucose 6-phosphate (R00959, EC 5.4.2.2). Catalysed by phosphoglucomutase: BEH_03220.
* 3-beta-D-Galactosyl-sn-glycerol <=> Glycerol + D-Galactose. 3-beta-D-Galactosyl-sn-glycerol + H2O <=> D-Galactose + Glycerol (R01104, EC 3.2.1.22). Catalysed by alpha-galactosidase: BEH_17345.
* Epimelibiose <=> D-Mannose + D-Galactose. Epimelibiose + H2O <=> D-Mannose + D-Galactose (R01329, EC 3.2.1.22). Catalysed by alpha-galactosidase: BEH_17345.
* Melibiitol <=> D-Sorbitol + D-Galactose. Melibiitol + H2O <=> D-Sorbitol + D-Galactose (R02926, EC 3.2.1.22). Catalysed by alpha-galactosidase: BEH_17345.

Modules complete in this genome:
* Galactose degradation, Leloir pathway, galactose => alpha-D-glucose-1P (M00632)
* UDP-Gal biosynthesis, Gal => UDP-Gal (M00554)
